Organism: Fonsecaea erecta. Proteins placed by automatic annotation (unreviewed entries).

Sub-pathway: 3,4-dihydroxybenzoate from 3-dehydroquinate
Step 1 of 2: 3-dehydroquinate dehydratase (EC 4.2.1.10). Genes: qutE (AYL99_07270, A0A178ZEG6)
  3-dehydroquinate = 3-dehydroshikimate + H2O [RHEA:21096]

Pathway: 3,4-dihydroxybenzoate biosynthesis (aromatic compound metabolism) in Fonsecaea erecta.
